Organism: Arabidopsis thaliana
Source: MapMan bin assignment (PLAZA 5.0)

Genes assigned to this bin (4):
ATK1 ATK2 ATK3 ATK5

MapMan bin: Cell cycle organisation > cytokinesis > preprophase microtubule organization > microtubule-based motor protein (Kinesin-14)
Identifier: 13.4.1.6
Parent bin: Cell cycle organisation > cytokinesis > preprophase microtubule organization
